Organism: Drosophila melanogaster
Source: FlyCyc (gene list; steps from MetaCyc) (computationally predicted pathway/genome database)

Reactions in order:
1. 5-phospho-α-D-ribose 1-diphosphate + L-glutamine + H2O => 5-phospho-β-D-ribosylamine + diphosphate + L-glutamate (EC 2.4.2.14)
2. 5-phospho-β-D-ribosylamine + ATP + glycine => H+ + ADP + phosphate + N1-(5-phospho-β-D-ribosyl)glycinamide (EC 6.3.4.13)
3. an N10-formyltetrahydrofolate + N1-(5-phospho-β-D-ribosyl)glycinamide => a tetrahydrofolate + N2-formyl-N1-(5-phospho-β-D-ribosyl)glycinamide + H+ (EC 2.1.2.2)
4. ATP + N2-formyl-N1-(5-phospho-β-D-ribosyl)glycinamide + L-glutamine + H2O => H+ + L-glutamate + ADP + phosphate + 2-(formamido)-N1-(5-phospho-β-D-ribosyl)acetamidine (EC 6.3.5.3)
5. ATP + 2-(formamido)-N1-(5-phospho-β-D-ribosyl)acetamidine => H+ + ADP + phosphate + 5-amino-1-(5-phospho-β-D-ribosyl)imidazole (EC 6.3.3.1)

Genes (3): Pfas, Prat, Prat2

This is the pathway 5-aminoimidazole ribonucleotide biosynthesis I

Identifier: PWY-6121
Pathway class: 5-Aminoimidazole Ribonucleotide Biosynthesis
Part of: superpathway of 5-aminoimidazole ribonucleotide biosynthesis; superpathway of purine nucleotides de novo biosynthesis I
Linked pathways: glycine -> glycine biosynthesis I; 5-amino-1-(5-phospho-β-D-ribosyl)imidazole -> inosine-5'-phosphate biosynthesis I
Expected taxonomic range: Bacteria; Eukaryota
